Alpha-ribazole biosynthesis in Pelosinus fermentans B4

Class: Nucleoside biosynthesis. Proteins placed by automatic annotation (unreviewed entries).

Sub-pathway: alpha-ribazole from 5,6-dimethylbenzimidazole
Step 1 of 2: nicotinate-nucleotide--dimethylbenzimidazole phosphoribosyltransferase (EC 2.4.2.21). Genes: FB4_2950 (I8RL47), FB4_0524 (I9LEV5), cobT (FB4_2949, I9LFH6)
  5,6-dimethylbenzimidazole + nicotinate beta-D-ribonucleotide = alpha-ribazole 5'-phosphate + nicotinate + H(+) [RHEA:11196]
